D-alanine biosynthesis in Leptospira alstonii serovar Pingchang str. 80-412

Class: Amino-acid biosynthesis. Proteins placed by automatic annotation (unreviewed entries).

Sub-pathway: D-alanine from L-alanine
Step 1 of 1: alanine racemase (EC 5.1.1.1). Genes: alr (LEP1GSC193_1624, T0FLQ6)
  L-alanine = D-alanine [RHEA:20249]
